One subsystem of AGORA2 Ruminococcus faecis ERR1022432, a genome-scale metabolic model of Ruminococcus faecis ERR1022432, version 2.01: 6 reactions and 18 genes.

reaction | equation | compartment | EC | gene rule | PMID
arabinotriose arabinosidase | Arabinotriose + 2 H2O → 3 L-arabinose | extracellular space | 3.2.1.55 | ERR1022432.contigs.RAST.CDS.7721 | -
a-galactosidase (stachyose) | H2O + Stachyose ⇌ D-Galactose + Raffinose | cytosol | 3.2.1.22 | ERR1022432.contigs.RAST.CDS.5362 or ERR1022432.contigs.RAST.CDS.7633 or ERR1022432.contigs.RAST.CDS.6825 | -
Raffinose galactohydrolase | H2O + Raffinose → D-Galactose + Sucrose | cytosol | 3.2.1.22 | ERR1022432.contigs.RAST.CDS.5362 or ERR1022432.contigs.RAST.CDS.7633 or ERR1022432.contigs.RAST.CDS.6825 | -
sucrose hydrolyzing enzyme | H2O + Sucrose → D-Fructose + D-glucose | cytosol | 3.2.1.26 | ERR1022432.contigs.RAST.CDS.6818 or ERR1022432.contigs.RAST.CDS.2344 or ERR1022432.contigs.RAST.CDS.1627 or ERR1022432.contigs.RAST.CDS.860 | -
raffinose hydrolyzing enzyme | H2O + Raffinose → D-Fructose + Melibiose | cytosol | 3.2.1.26 | ERR1022432.contigs.RAST.CDS.3134 or ERR1022432.contigs.RAST.CDS.4960 or ERR1022432.contigs.RAST.CDS.1260 or ERR1022432.contigs.RAST.CDS.422 or ERR1022432.contigs.RAST.CDS.7672 or ERR1022432.contigs.RAST.CDS.6005 or ERR1022432.contigs.RAST.CDS.994 or ERR1022432.contigs.RAST.CDS.1563 or ERR1022432.contigs.RAST.CDS.1261 or ERR1022432.contigs.RAST.CDS.2639 | -
a-galactosidase (melibiose) | H2O + Melibiose → D-Galactose + D-glucose | cytosol | 3.2.1.22 | ERR1022432.contigs.RAST.CDS.7633 or ERR1022432.contigs.RAST.CDS.6825 or ERR1022432.contigs.RAST.CDS.5362 | -

Subsystem: Plant polysaccharide degradation